L-tryptophan biosynthesis in Wolfiporia cocos MD-104 SS10

Class: Amino-acid biosynthesis. Proteins placed by automatic annotation (unreviewed entries).

Sub-pathway: L-tryptophan from chorismate
Step 4 of 5: indole-3-glycerol-phosphate synthase (EC 4.1.1.48); phosphoribosylanthranilate isomerase (EC 5.3.1.24); anthranilate synthase (EC 4.1.3.27). Genes: WOLCODRAFT_140561 (A0A2H3JDC0)
  1-(2-carboxyphenylamino)-1-deoxy-D-ribulose 5-phosphate + H(+) = (1S,2R)-1-C-(indol-3-yl)glycerol 3-phosphate + CO2 + H2O [RHEA:23476]
  N-(5-phospho-beta-D-ribosyl)anthranilate = 1-(2-carboxyphenylamino)-1-deoxy-D-ribulose 5-phosphate [RHEA:21540]
  chorismate + L-glutamine = anthranilate + pyruvate + L-glutamate + H(+) [RHEA:21732]
Step 5 of 5: tryptophan synthase (EC 4.2.1.20). Genes: WOLCODRAFT_130463 (A0A2H3JP14)
  (1S,2R)-1-C-(indol-3-yl)glycerol 3-phosphate + L-serine = D-glyceraldehyde 3-phosphate + L-tryptophan + H2O [RHEA:10532]

Not placed at a step:
Other members. Genes: WOLCODRAFT_88057 (A0A2H3J835)
